Pathway: Mannose type O-glycan biosynthesis - Qipengyuania soli
KEGG pathway qso00515
Organism: Qipengyuania soli (Prokaryotes > Bacteria > Alphaproteobacteria > Qipengyuania)
Projected from a reference pathway through KEGG orthologs, so not all of it need apply to this organism.
Class: Metabolism > Glycan biosynthesis and metabolism

Reactions
- Dolichyl phosphate D-mannose + [Protein]-L-serine => (Man)1 (Ser/Thr)1. Dolichyl phosphate D-mannose + [Protein]-L-serine <=> Dolichyl phosphate + G13027 (R07620, EC 2.4.1.109). Catalysed by dolichyl-phosphate-mannose-protein mannosyltransferase: IRL76_07925.
